Pathway: Selenocompound metabolism - Candidatus Paraluminiphilus aquimaris
KEGG pathway paqm00450
Organism: Candidatus Paraluminiphilus aquimaris (Prokaryotes > Bacteria > other Gammaproteobacteria > Paraluminiphilus)
Projected from a reference pathway through KEGG orthologs, so not all of it need apply to this organism.
Class: Metabolism > Metabolism of other amino acids

Reactions:
- Hydrogen selenide => Selenophosphoric acid. ATP + Hydrogen selenide + H2O <=> AMP + Selenophosphoric acid + Orthophosphate (R03595, EC 2.7.9.3). Catalysed by selenide, water dikinase: selD (E0F26_08240).
- L-Seryl-tRNA(Sec) + Selenophosphoric acid => L-Selenocysteinyl-tRNA(Sec). L-Seryl-tRNA(Sec) + Selenophosphoric acid <=> L-Selenocysteinyl-tRNA(Sec) + Orthophosphate (R08219, EC 2.9.1.1). Catalysed by L-seryl-tRNA(Ser) seleniumtransferase: E0F26_10700.
- Selenate => Adenylyl selenate. ATP + Selenate <=> Diphosphate + Adenylyl selenate (R04929, EC 2.7.7.4). Catalysed by sulfate adenylyltransferase: sat (E0F26_09980).
- Selenohomocysteine => L-Selenomethionine. Selenohomocysteine + 5-Methyltetrahydropteroyltri-L-glutamate <=> L-Selenomethionine + Tetrahydropteroyltri-L-glutamate (R09365, EC 2.1.1.13). Catalysed by 5-methyltetrahydrofolate--homocysteine methyltransferase: E0F26_00315, bmt (E0F26_01615).
- L-Selenomethionine => Selenomethionyl-tRNA(Met). ATP + L-Selenomethionine + tRNA(Met) <=> AMP + Diphosphate + Selenomethionyl-tRNA(Met) (R04773, EC 6.1.1.10). Catalysed by methionyl-tRNA synthetase: E0F26_11845.
- Selenite => Hydrogen selenide. Hydrogen selenide + 3 NADP+ + 3 H2O <=> Selenite + 3 NADPH + 5 H+ (R03596, EC 1.8.1.9). Catalysed by thioredoxin reductase (NADPH): trxB (E0F26_08905).
- Methylselenic acid => Methaneselenol. 2 NADPH + 2 H+ + Methylselenic acid <=> 2 NADP+ + 2 H2O + Methaneselenol (R09372, EC 1.8.1.9). Catalysed by thioredoxin reductase (NADPH): trxB.
